Glycine, serine and threonine metabolism - Nocardia asteroides
KEGG pathway nad00260
Organism: Nocardia asteroides (Prokaryotes > Bacteria > Actinomycetota > Nocardia)
Derived from the reference map by orthology, which does not show that the pathway is active here.
Class: Metabolism > Amino acid metabolism

Serine is derived from 3-phospho-D-glycerate, an intermediate of glycolysis, and glycine is derived from serine. Threonine is an essential amino acid, which animals cannot synthesize. In bacteria and plants, threonine is derived from aspartate.

## Threonine biosynthesis, aspartate => homoserine => threonine (module M00018, complete in this genome)
Step 1: L-Aspartate => 4-Phospho-L-aspartate. ATP + L-Aspartate <=> ADP + 4-Phospho-L-aspartate (R00480, EC 2.7.2.4). Catalysed by aspartate kinase: lysC_1 (NCTC11293_01065), lysC_2 (NCTC11293_03138).
Step 2: 4-Phospho-L-aspartate => L-Aspartate 4-semialdehyde. L-Aspartate 4-semialdehyde + Orthophosphate + NADP+ <=> 4-Phospho-L-aspartate + NADPH + H+ (R02291, EC 1.2.1.11). Catalysed by aspartate-semialdehyde dehydrogenase: asd (NCTC11293_01066).
Step 3: L-Aspartate 4-semialdehyde <=> L-Homoserine. L-Homoserine + NAD+ <=> L-Aspartate 4-semialdehyde + NADH + H+ (R01773, EC 1.1.1.3). Catalysed by homoserine dehydrogenase: hom_1 (NCTC11293_01934), hom_2 (NCTC11293_03137). Alternatively: L-Homoserine + NADP+ <=> L-Aspartate 4-semialdehyde + NADPH + H+ (R01775, EC 1.1.1.3). Catalysed by homoserine dehydrogenase: hom_1, hom_2.
Step 4: L-Homoserine => O-Phospho-L-homoserine. ATP + L-Homoserine <=> ADP + O-Phospho-L-homoserine (R01771, EC 2.7.1.39). Catalysed by homoserine kinase: thrB_1 (NCTC11293_01936).
Step 5: O-Phospho-L-homoserine => L-Threonine. O-Phospho-L-homoserine + H2O <=> L-Threonine + Orthophosphate (R01466, EC 4.2.3.1). Catalysed by threonine synthase: thrC (NCTC11293_01935).

## Ectoine biosynthesis, aspartate => ectoine (module M00033, complete in this genome)
Step 1: L-Aspartate => 4-Phospho-L-aspartate. Reaction R00480 (lysC_1, lysC_2), as in step 1 of module M00018.
Step 2: 4-Phospho-L-aspartate => L-Aspartate 4-semialdehyde. Reaction R02291 (asd), as in step 2 of module M00018.
Step 3: L-Aspartate 4-semialdehyde => L-2,4-Diaminobutanoate. L-Glutamate + L-Aspartate 4-semialdehyde <=> 2-Oxoglutarate + L-2,4-Diaminobutanoate (R06977, EC 2.6.1.76). Catalysed by diaminobutyrate-2-oxoglutarate transaminase: ectB (NCTC11293_04316).
Step 4: L-2,4-Diaminobutanoate => N(gamma)-Acetyldiaminobutyrate. L-2,4-Diaminobutanoate + Acetyl-CoA <=> N(gamma)-Acetyldiaminobutyrate + CoA (R06978, EC 2.3.1.178). Catalysed by L-2,4-diaminobutyric acid acetyltransferase: ectA (NCTC11293_04317).
Step 5: N(gamma)-Acetyldiaminobutyrate => Ectoine. N(gamma)-Acetyldiaminobutyrate <=> H2O + Ectoine (R06979, EC 4.2.1.108). Catalysed by L-ectoine synthase: ectC (NCTC11293_04315).

## Serine biosynthesis, glycerate-3P => serine (module M00020, complete in this genome)
Step 1: 3-Phospho-D-glycerate <=> 3-Phosphonooxypyruvate. 3-Phospho-D-glycerate + NAD+ <=> 3-Phosphonooxypyruvate + NADH + H+ (R01513, EC 1.1.1.95). Catalysed by D-3-phosphoglycerate dehydrogenase / 2-oxoglutarate reductase: serA_1 (NCTC11293_04779), serA_2 (NCTC11293_05439).
Step 2: 3-Phosphonooxypyruvate <=> O-Phospho-L-serine. O-Phospho-L-serine + 2-Oxoglutarate <=> 3-Phosphonooxypyruvate + L-Glutamate (R04173, EC 2.6.1.52). Catalysed by phosphoserine aminotransferase: serC (NCTC11293_01457).
Step 3: O-Phospho-L-serine => L-Serine. O-Phospho-L-serine + H2O <=> L-Serine + Orthophosphate (R00582, EC 3.1.3.3). Catalysed by phosphoserine phosphatase: serB_2 (NCTC11293_05580).

## Glycine cleavage system (module M00621, complete in this genome)
Step 1: Glycine + Lipoylprotein <=> [Protein]-S8-aminomethyldihydrolipoyllysine + CO2 (R03425, EC 1.4.4.2). Catalysed by glycine cleavage system P protein (glycine dehydrogenase): gcvP (NCTC11293_03730).
Step 2: [Protein]-S8-aminomethyldihydrolipoyllysine + Tetrahydrofolate <=> Dihydrolipoylprotein + 5,10-Methylenetetrahydrofolate + Ammonia (R04125, EC 2.1.2.10). Catalysed by glycine cleavage system T protein (aminomethyltransferase): gcvT (NCTC11293_02740).
Step 3: Dihydrolipoylprotein => Lipoylprotein. Dihydrolipoylprotein + NAD+ <=> Lipoylprotein + NADH + H+ (R03815, EC 1.8.1.4). Catalysed by dihydrolipoyl dehydrogenase: lpd (NCTC11293_00201).
Step 4: From the substrate of step 2: Glycine + Tetrahydrofolate => Ammonia + 5,10-Methylenetetrahydrofolate. Glycine + Tetrahydrofolate + NAD+ <=> 5,10-Methylenetetrahydrofolate + Ammonia + CO2 + NADH + H+ (R01221, EC 1.4.1.27). Catalysed by glycine cleavage system P protein (glycine dehydrogenase): gcvP; dihydrolipoyl dehydrogenase: lpd; glycine cleavage system T protein (aminomethyltransferase): gcvT; glycine cleavage system H protein: gcvH (NCTC11293_03724).

## Further reactions
  Glycine <=> L-Serine. 5,10-Methylenetetrahydrofolate + Glycine + H2O <=> Tetrahydrofolate + L-Serine (R00945, EC 2.1.2.1). Catalysed by glycine hydroxymethyltransferase: glyA1 (NCTC11293_06151).
  L-Serine => Pyruvate. L-Serine <=> Pyruvate + Ammonia (R00220, EC 4.3.1.19). Catalysed by threonine dehydratase: psdht_1 (NCTC11293_02264), ilvA (NCTC11293_02861), tdcB (NCTC11293_03078), psdht_2 (NCTC11293_04319).
  L-Serine + L-Homocysteine => L-Cystathionine. L-Serine + L-Homocysteine <=> L-Cystathionine + H2O (R01290, EC 4.2.1.22). Catalysed by cystathionine beta-synthase: cbs (NCTC11293_06193), cysM_3 (NCTC11293_06242).
  Ectoine => 5-Hydroxyectoine. Ectoine + 2-Oxoglutarate + Oxygen <=> 5-Hydroxyectoine + Succinate + CO2 (R08050, EC 1.14.11.55). Catalysed by ectoine hydroxylase: NCTC11293_04314.
  Aminoacetone => Methylglyoxal. Aminoacetone + H2O + Oxygen <=> Methylglyoxal + Ammonia + Hydrogen peroxide (R02529, EC 1.4.3.4). Catalysed by monoamine oxidase: puo_1 (NCTC11293_03279), puo_2 (NCTC11293_03281).
  L-Threonine => 2-Oxobutanoate. L-Threonine <=> 2-Oxobutanoate + Ammonia (R00996, EC 4.3.1.19). Catalysed by threonine dehydratase: psdht_1, ilvA, tdcB, psdht_2.
  L-Serine => L-Cysteine. L-Serine + Hydrogen sulfide <=> L-Cysteine + H2O (R00891, EC 4.2.1.22). Catalysed by cystathionine beta-synthase: cbs, cysM_3.
  L-Serine => Phosphatidylserine. CDP-diacylglycerol + L-Serine <=> CMP + Phosphatidylserine (R01800, EC 2.7.8.8). Catalysed by CDP-diacylglycerol---serine O-phosphatidyltransferase: NCTC11293_00252.
  L-Serine => L-Tryptophan. L-Serine + Indoleglycerol phosphate <=> L-Tryptophan + D-Glyceraldehyde 3-phosphate + H2O (R02722, EC 4.2.1.20). Catalysed by tryptophan synthase alpha chain: trpA (NCTC11293_02945); tryptophan synthase beta chain: trpB (NCTC11293_02944).
  D-Glycerate => 2-Phospho-D-glycerate. D-Glycerate + ATP <=> 2-Phospho-D-glycerate + ADP (R08572, EC 2.7.1.165). Catalysed by glycerate 2-kinase: glxK (NCTC11293_00554).
  2-Phospho-D-glycerate <=> 3-Phospho-D-glycerate (R01518, EC 5.4.2.11). Catalysed by 2,3-bisphosphoglycerate-dependent phosphoglycerate mutase: gpmA (NCTC11293_00117); 2,3-bisphosphoglycerate-dependent phosphoglycerate mutase: NCTC11293_04009.

## Modules complete in this genome
  Serine biosynthesis, glycerate-3P => serine (M00020)
  Ectoine biosynthesis, aspartate => ectoine (M00033)
  Threonine biosynthesis, aspartate => homoserine => threonine (M00018)
  Glycine cleavage system (M00621)
